# Photosynthesis > photophosphorylation > photosystem I > assembly and maintenance > assembly factor (YCF3)

Organism: Medicago truncatula
Source: MapMan bin assignment (PLAZA 5.0)

Genes assigned to this bin (1):
- Medtr4g051210

Identifier: 1.1.4.3.3
Parent bin: Photosynthesis > photophosphorylation > photosystem I > assembly and maintenance
